Organism: Oryza brachyantha
Source: MapMan bin assignment (PLAZA 5.0)

Genes assigned to this bin (1):
- OB03G17950

MapMan bin: Coenzyme metabolism > iron-sulfur cluster assembly machinery > mitochondrial ISC system > export machinery > sulfhydryl oxidase (ERV1)
Identifier: 7.11.2.3.2
Parent bin: Coenzyme metabolism > iron-sulfur cluster assembly machinery > mitochondrial ISC system > export machinery
